Phenylalanine metabolism in Thermococcus sibiricus (strain MM 739 / DSM 12597)
Subsystem of Path2Models BMID000000141148, a genome-scale metabolic model of Thermococcus sibiricus (strain MM 739 / DSM 12597). It holds 6 reactions and 12 genes.
The model assigns no subsystems; reactions are grouped by the KEGG pathway of their KEGG reaction, so a group may be only a fragment of its pathway. Arrows are two-way because the pipeline did not curate directions.

1. Phenylacetate:CoA ligase (MNXR4073_i), EC 6.2.1.-, 6.2.1.30
   diphosphate(3-) + AMP + phenylacetyl-CoA(4-) ⇌ CoA + ATP + phenylacetate  (intracellular)
   Genes: TSIB_RS05795

2. L-Phenylalanine:2-oxoglutarate aminotransferase (MNXR32168_i), EC 2.6.1.1, 2.6.1.24, 2.6.1.42, 2.6.1.5, 2.6.1.57, 2.6.1.58, 2.6.1.60, 2.6.1.7, 2.6.1.9
   2-oxoglutarate + L-phenylalanine ⇌ keto-phenylpyruvate + L-glutamate  (intracellular)
   Genes: TSIB_RS06435 or TSIB_RS07575 or TSIB_RS04800 or TSIB_RS06445 or MetaCyc_GHMS_570_MONOMER or MetaCyc_GHMS_797_MONOMER or MetaCyc_GHMS_1013_MONOMER or MetaCyc_GHMS_1362_MONOMER or MetaCyc_GHMS_1470_MONOMER or MetaCyc_GHMS_920_MONOMER

3. L-phenylalanine:NAD+ oxidoreductase (deaminating) (MNXR7121_i), EC 1.4.1.20, 1.4.1.9
   H2O + NAD(+) + L-phenylalanine ⇌ H(+) + NADH(2-) + NH4(+) + keto-phenylpyruvate  (intracellular)
   Genes: TSIB_RS04800 or TSIB_RS06435 or TSIB_RS06445 or TSIB_RS07575

4. Phenylethylalcohol:NAD+ oxidoreductase (MNXR15084_i), EC 1.1.1.1, 1.1.1.90
   H(+) + NADH(2-) + phenylacetaldehyde ⇌ 2-phenylethanol + NAD(+)  (intracellular)
   Genes: MetaCyc_GHMS_1493_MONOMER

5. L-Phenylalanine:oxygen oxidoreductase (deaminating) (MNXR10200_i), EC 1.4.3.2
   H2O + dioxygen + L-phenylalanine ⇌ NH4(+) + keto-phenylpyruvate + hydrogen peroxide  (intracellular)
   Genes: TSIB_RS04800 or TSIB_RS06435 or TSIB_RS06445 or TSIB_RS07575

6. L-phenylalanine:pyruvate aminotransferase (MNXR8072_i), EC 2.6.1.58
   pyruvate + L-phenylalanine ⇌ keto-phenylpyruvate + L-alanine zwitterion  (intracellular)
   Genes: TSIB_RS04800 or TSIB_RS06435 or TSIB_RS06445 or TSIB_RS07575

Genes: TSIB_RS05795, TSIB_RS06435, TSIB_RS07575, TSIB_RS04800, TSIB_RS06445, MetaCyc_GHMS_570_MONOMER, MetaCyc_GHMS_797_MONOMER, MetaCyc_GHMS_1013_MONOMER, MetaCyc_GHMS_1362_MONOMER, MetaCyc_GHMS_1470_MONOMER, MetaCyc_GHMS_920_MONOMER, MetaCyc_GHMS_1493_MONOMER